# Xylene degradation - Phytobacter ursingii
KEGG pathway kin00622
Organism: Phytobacter ursingii (Prokaryotes > Bacteria > Enterobacteria > Phytobacter)
The steps and any description are KEGG's general ones. This genome's genes are matched to them by orthology.
Class: Metabolism > Xenobiotics biodegradation and metabolism

## Reactions
- 2-Hydroxy-2,4-pentadienoate => 4-Hydroxy-2-oxopentanoate. 2-Hydroxy-2,4-pentadienoate + H2O <=> 4-Hydroxy-2-oxopentanoate (R02601, EC 4.2.1.80). Catalysed by 2-keto-4-pentenoate hydratase: AB182_20235.
- 2-Hydroxy-5-methyl-cis,cis-muconate <=> 2-Oxo-5-methyl-cis-muconate (R05389, EC 5.3.2.6). Catalysed by 4-oxalocrotonate tautomerase: AB182_11120, AB182_12400.
